A KEGG organism pathway
Organism: Isorropodon fossajaponicum endosymbiont (Prokaryotes > Bacteria > other Gammaproteobacteria > unclassified Gammaproteobacteria)
The steps and any description are KEGG's general ones. This genome's genes are matched to them by orthology.

Reaction sequence 1 (genes listed for only part of it)
Step 1: 5-Phospho-alpha-D-ribose 1-diphosphate <=> 1-(5-Phospho-D-ribosyl)-ATP. 1-(5-Phospho-D-ribosyl)-ATP + Diphosphate <=> ATP + 5-Phospho-alpha-D-ribose 1-diphosphate (R01071, EC 2.4.2.17). Catalysed by ATP phosphoribosyltransferase: hisG (CVFO_0578); ATP phosphoribosyltransferase regulatory subunit: hisZ (CVFO_1095).
Step 2: 1-(5-Phospho-D-ribosyl)-ATP => Phosphoribosyl-AMP. 1-(5-Phospho-D-ribosyl)-ATP + H2O <=> Phosphoribosyl-AMP + Diphosphate (R04035, EC 3.6.1.31). Catalysed by phosphoribosyl-ATP pyrophosphohydrolase: hisE (CVFO_0896).
Step 3: Phosphoribosyl-AMP => 5-(5-Phospho-D-ribosylaminoformimino)-1-(5-phosphoribosyl)-imidazole-4-carboxamide. Phosphoribosyl-AMP + H2O <=> 5-(5-Phospho-D-ribosylaminoformimino)-1-(5-phosphoribosyl)-imidazole-4-carboxamide (R04037, EC 3.5.4.19). Catalysed by phosphoribosyl-AMP cyclohydrolase: hisI (CVFO_0895).
Step 4: 5-(5-Phospho-D-ribosylaminoformimino)-1-(5-phosphoribosyl)-imidazole-4-carboxamide <=> N-(5'-Phospho-D-1'-ribulosylformimino)-5-amino-1-(5''-phospho-D-ribosyl)-4-imidazolecarboxamide (R04640, EC 5.3.1.16). Catalysed by phosphoribosylformimino-5-aminoimidazole carboxamide ribotide isomerase: hisA (CVFO_1354).
Step 5: N-(5'-Phospho-D-1'-ribulosylformimino)-5-amino-1-(5''-phospho-D-ribosyl)-4-imidazolecarboxamide => D-erythro-1-(Imidazol-4-yl)glycerol 3-phosphate. N-(5'-Phospho-D-1'-ribulosylformimino)-5-amino-1-(5''-phospho-D-ribosyl)-4-imidazolecarboxamide + L-Glutamine <=> D-erythro-1-(Imidazol-4-yl)glycerol 3-phosphate + 1-(5'-Phosphoribosyl)-5-amino-4-imidazolecarboxamide + L-Glutamate (R04558, EC 4.3.2.10). Catalysed by imidazole glycerol-phosphate synthase subunit HisF: CVFO_0762, CVFO_1057; imidazole glycerol-phosphate synthase subunit HisH: hisH (CVFO_0340).
Step 6: D-erythro-1-(Imidazol-4-yl)glycerol 3-phosphate => 3-(Imidazol-4-yl)-2-oxopropyl phosphate. D-erythro-1-(Imidazol-4-yl)glycerol 3-phosphate <=> 3-(Imidazol-4-yl)-2-oxopropyl phosphate + H2O (R03457, EC 4.2.1.19). Catalysed by imidazoleglycerol-phosphate dehydratase: hisB (CVFO_0339).
Step 7: 3-(Imidazol-4-yl)-2-oxopropyl phosphate <=> L-Histidinol phosphate. L-Histidinol phosphate + 2-Oxoglutarate <=> 3-(Imidazol-4-yl)-2-oxopropyl phosphate + L-Glutamate (R03243, EC 2.6.1.9). Catalysed by histidinol-phosphate aminotransferase: CVFO_0334, CVFO_0547.
Step 8: L-Histidinol phosphate => L-Histidinol. Reaction R03013. No gene is listed for this step.
Step 9: L-Histidinol => L-Histidinal. L-Histidinol + NAD+ <=> L-Histidinal + NADH + H+ (R03012, EC 1.1.1.23). Catalysed by histidinol dehydrogenase: hisD (CVFO_0577).
Step 10: L-Histidinal => L-Histidine. L-Histidinal + H2O + NAD+ <=> L-Histidine + NADH + H+ (R01163, EC 1.1.1.23). Catalysed by histidinol dehydrogenase: hisD.

The pathway described above: Histidine metabolism - Isorropodon fossajaponicum endosymbiont
KEGG pathway ifo00340
Class: Metabolism > Amino acid metabolism

Modules complete in this genome
  Histidine biosynthesis, PRPP => histidine (M00026)
